Clusters of the STRING functional association network
Organism: Cicer arietinum

Starch biosynthesis, and Sucrose synthase activity: LOC101503104, LOC101489359, LOC101506259, LOC101490898, LOC101494573, LOC101514255, LOC101514674, LOC101495120, LOC101499894, LOC101498623, LOC101491881, LOC101491581, LOC101512422, LOC101496673, LOC101510953, LOC101494314, LOC101493995, LOC101515416, LOC101511421, LOC101493191, LOC101497940, LOC101514095, LOC101505023, LOC101509229, AGPS2, LOC113785442, LOC101502095, LOC101493501, LOC101497394, LOC101493964, LOC101498284, LOC101504730
Starch biosynthesis, and Sucrose synthase activity: LOC101489359, LOC101506259, LOC101490898, LOC101494573, LOC101514674, LOC101495120, LOC101499894, LOC101491881, LOC101491581, LOC101512422, LOC101496673, LOC101510953, LOC101494314, LOC101493995, LOC101515416, LOC101511421, LOC101493191, LOC101497940, LOC101514095, LOC101505023, LOC101509229, AGPS2, LOC101502095, LOC101493501, LOC101493964, LOC101498284, LOC101504730
Sucrose synthase activity, and Starch biosynthesis: LOC101506259, LOC101490898, LOC101494573, LOC101514674, LOC101495120, LOC101499894, LOC101491881, LOC101491581, LOC101510953, LOC101494314, LOC101493995, LOC101515416, LOC101511421, LOC101505023, LOC101509229, LOC101493501, LOC101493964, LOC101498284
Sucrose phosphatase-like domain, and Starch biosynthesis: LOC101506259, LOC101490898, LOC101494573, LOC101514674, LOC101495120, LOC101499894, LOC101491581, LOC101493995, LOC101515416, LOC101505023, LOC101493501, LOC101493964
ADP-glucose-starch glucosyltransferase activity, and Sucrose-phosphate synthase, plant: LOC101494573, LOC101499894, LOC101491581, LOC101515416, LOC101493501
Sucrose phosphatase-like domain: LOC101506259, LOC101490898, LOC101495120, LOC101493995, LOC101505023
Starch synthase, catalytic domain, and Glucose-1-phosphate adenylyltransferase: LOC101512422, LOC101496673, LOC101493191, LOC101497940, AGPS2, LOC101502095
Mitochondrial ribosome: LOC101506488, LOC101511636, LOC101510461, LOC101493082, LOC101497088, LOC101512095, LOC101512260, LOC101502815, LOC101513748, LOC101515647, LOC101497914, LOC101502443, LOC101493331, LOC113785840, LOC113787791, Lin1
Mixed, incl. Phosphomannomutase activity, and Aspartate/ornithine carbamoyltransferase: LOC101503104, LOC101514255, LOC101498623, LOC113785442, LOC101497394
Glycosyl hydrolase, family 13, catalytic domain, and Glycosyl hydrolase family 14: LOC101508066, LOC101509211, LOC101491794, LOC101506144, LOC101504221, LOC101499347, LOC101501037, LOC101500626, LOC101507296, LOC101506967, LOC101508872, LOC101508459, LOC101510928, LOC101514040, LOC101496876, LOC101492564, LOC101501510, LOC101515027, LOC101492670, LOC101504547, LOC101494122, LOC101496832, LOC101498026, LOC101493814, LOC101492411, LOC101503037
Glycosyl hydrolase, family 13, catalytic domain, and Glycogen catabolic process: LOC101508066, LOC101509211, LOC101506144, LOC101504221, LOC101499347, LOC101501037, LOC101500626, LOC101507296, LOC101506967, LOC101508872, LOC101508459, LOC101510928, LOC101514040, LOC101496876, LOC101492564, LOC101501510, LOC101492670, LOC101498026, LOC101493814, LOC101492411, LOC101503037
Organellar large ribosomal subunit, and Ribosomal protein S19: LOC101506488, LOC101497088, LOC101512095, LOC101502815, LOC101513748, LOC101515647, LOC101502443, LOC101493331, LOC113785840, Lin1
Glycosyl hydrolase, family 13, catalytic domain, and Glycogen catabolic process: LOC101509211, LOC101506144, LOC101504221, LOC101499347, LOC101501037, LOC101500626, LOC101507296, LOC101506967, LOC101510928, LOC101514040, LOC101496876, LOC101492564, LOC101501510, LOC101492670, LOC101493814, LOC101492411
Glycoside hydrolase, family 13, N-terminal, and Glycogen catabolic process: LOC101509211, LOC101506144, LOC101499347, LOC101501037, LOC101500626, LOC101510928, LOC101514040, LOC101496876, LOC101492564, LOC101492670, LOC101493814
Glycogen catabolic process, and Glycoside hydrolase, family 13, N-terminal: LOC101510928, LOC101514040, LOC101496876, LOC101492564, LOC101492670
Organellar large ribosomal subunit: LOC101506488, LOC101502815, LOC101515647, LOC101493331, Lin1
Trehalose-phosphatase: LOC101510529, LOC101513046, LOC101508553, LOC101514591, LOC101502983, LOC101500454, LOC101497870, LOC101489971, LOC101511356, LOC101503089, LOC101511455, LOC101499806, LOC101502170, LOC101507748, LOC101494953, LOC101514657, LOC101508011, LOC101507690, LOC101492749, LOC101506623, LOC101499987
Trehalose-phosphatase: LOC101510529, LOC101513046, LOC101502983, LOC101500454, LOC101489971, LOC101511356, LOC101503089, LOC101511455, LOC101499806, LOC101507748, LOC101494953, LOC101514657, LOC101508011, LOC101492749, LOC101506623, LOC101499987
Trehalose-phosphatase: LOC101513046, LOC101502983, LOC101500454, LOC101511356, LOC101503089, LOC101511455, LOC101499806, LOC101494953, LOC101492749, LOC101506623
Glycosyltransferase family 20, and Digestion of dietary carbohydrate: LOC101513046, LOC101502983, LOC101500454, LOC101511356, LOC101494953
Nucleotide-sugar biosynthetic process, and Galactose catabolism: LOC101514177, LOC101509994, LOC101499117, LOC101510106, LOC101494228, LOC101506476, LOC101489484, LOC101497812, LOC101504009, LOC101512267, LOC101506820, LOC101511844, LOC101510234, LOC101493720, LOC101501356, LOC101494045, LOC101492419, LOC101497510, LOC101490610, LOC101508565, LOC101489756, LOC101505137, LOC101490076, LOC101508472, LOC101510169, LOC101512552, LOC101509004, LOC101494393, LOC101490955, LOC101512560, LOC101500026, LOC101500778, LOC101501100, LOC101496906, LOC101493252, LOC101491089, LOC101504754, LOC101497578, LOC101498900, LOC101501565, LOC101489926, LOC101505867, LOC101508988, LOC101512340, LOC101506873, LOC101504621, LOC101512555, LOC101499949, LOC101500840
Nucleotide-sugar biosynthetic process, and Galactose catabolism: LOC101514177, LOC101509994, LOC101499117, LOC101510106, LOC101494228, LOC101506476, LOC101489484, LOC101497812, LOC101504009, LOC101506820, LOC101511844, LOC101493720, LOC101501356, LOC101494045, LOC101492419, LOC101497510, LOC101490610, LOC101508565, LOC101489756, LOC101505137, LOC101490076, LOC101508472, LOC101510169, LOC101512552, LOC101509004, LOC101490955, LOC101512560, LOC101500026, LOC101500778, LOC101501100, LOC101496906, LOC101493252, LOC101491089, LOC101504754, LOC101498900, LOC101501565, LOC101505867, LOC101508988, LOC101512340, LOC101506873, LOC101504621, LOC101499949, LOC101500840
Nucleotide-sugar biosynthetic process, and Galactose metabolic process: LOC101509994, LOC101499117, LOC101510106, LOC101494228, LOC101506476, LOC101489484, LOC101497812, LOC101504009, LOC101506820, LOC101511844, LOC101501356, LOC101497510, LOC101490610, LOC101508565, LOC101505137, LOC101490076, LOC101508472, LOC101510169, LOC101509004, LOC101490955, LOC101500778, LOC101496906, LOC101491089, LOC101504754, LOC101498900, LOC101505867, LOC101508988, LOC101506873, LOC101499949, LOC101500840
Mixed, incl. Formation of the active cofactor, UDP-glucuronate, and RmlD substrate binding domain: LOC101509994, LOC101499117, LOC101510106, LOC101494228, LOC101506476, LOC101489484, LOC101497812, LOC101504009, LOC101506820, LOC101511844, LOC101501356, LOC101497510, LOC101490610, LOC101508565, LOC101505137, LOC101490076, LOC101508472, LOC101510169, LOC101490955, LOC101491089, LOC101504754, LOC101498900, LOC101505867, LOC101508988
Formation of the active cofactor, UDP-glucuronate, and RmlD substrate binding domain: LOC101509994, LOC101510106, LOC101494228, LOC101506476, LOC101489484, LOC101497812, LOC101506820, LOC101490610, LOC101505137, LOC101490076, LOC101508472, LOC101510169, LOC101490955, LOC101491089, LOC101504754, LOC101508988
Regulation of response to nutrient levels, and UTP--glucose-1-phosphate uridylyltransferase: LOC101510106, LOC101494228, LOC101489484, LOC101490610, LOC101510169, LOC101504754
dTDP-glucose 4,6-dehydratase, and UDP binding domain: LOC101509994, LOC101497812, LOC101506820, LOC101490955, LOC101491089, LOC101508988
GDP-mannose 3,5-epimerase, and MobA-like NTP transferase domain: LOC101499117, LOC101504009, LOC101501356, LOC101497510, LOC101508565
Galactokinase, and UDP-glucuronate 4-epimerase activity: LOC101500778, LOC101496906, LOC101506873, LOC101499949, LOC101500840
Mixed, incl. UDP-D-xylose metabolic process, and Capsule organization: LOC101514177, LOC101493720, LOC101494045, LOC101492419, LOC101489756, LOC101512552, LOC101512560, LOC101500026, LOC101501100, LOC101493252, LOC101504621
Uronic acid metabolic process, and UDP-D-xylose metabolic process: LOC101494045, LOC101492419, LOC101489756, LOC101512560, LOC101500026, LOC101501100
Capsule organization, and UDP-D-xylose metabolic process: LOC101514177, LOC101493720, LOC101512552, LOC101493252, LOC101504621
Synthesis of UDP-N-acetyl-glucosamine, and Interconversion of polyamines: LOC101512267, LOC101510234, LOC101494393, LOC101497578, LOC101489926, LOC101512555
Glycosyl-transferase family 4, and Inositol phosphoceramide metabolic process: LOC101501726, LOC101490585, LOC101502650, LOC101493983, LOC101508081
Fructose and mannose metabolism, and Aldose 1-epimerase: LOC101514175, LOC101507630, LOC101513089, LOC101497801, LOC101489028, LOC101495617, LOC101502100, LOC101489062, LOC101496851, LOC101497051, LOC101508969, LOC101493953, LOC101506637, LOC101500539, LOC101506199, LOC101513398, LOC101498777, LOC101491165, LOC101514398, LOC101494846, LOC101489792, LOC101488579, LOC101506058, LOC101493281, LOC101489163, LOC101503369, LOC101505970, LOC101494875, LOC101490153, LOC101493514, LOC101496067, LOC101497955, LOC101498124, LOC101488297
Mixed, incl. Fructokinase activity, and Aldose 1-epimerase: LOC101514175, LOC101507630, LOC101513089, LOC101497801, LOC101489028, LOC101495617, LOC101489062, LOC101496851, LOC101493953, LOC101506637, LOC101500539, LOC101506199, LOC101513398, LOC101498777, LOC101491165, LOC101514398, LOC101494846, LOC101489792, LOC101488579, LOC101506058, LOC101493281, LOC101489163, LOC101503369, LOC101505970, LOC101494875, LOC101490153, LOC101493514, LOC101496067, LOC101488297
Mixed, incl. Fructokinase activity, and Pyrophosphate-dependent phosphofructokinase PfpB: LOC101514175, LOC101507630, LOC101513089, LOC101497801, LOC101495617, LOC101489062, LOC101496851, LOC101493953, LOC101506637, LOC101500539, LOC101506199, LOC101513398, LOC101498777, LOC101491165, LOC101494846, LOC101489163, LOC101503369, LOC101505970, LOC101490153, LOC101493514, LOC101496067, LOC101488297
Fructokinase activity, and Glycosyl hydrolases family 32: LOC101507630, LOC101513089, LOC101495617, LOC101489062, LOC101496851, LOC101506637, LOC101500539, LOC101498777, LOC101489163, LOC101503369, LOC101505970, LOC101490153
Fructokinase activity, and GDP-fucose biosynthesis: LOC101495617, LOC101489062, LOC101489163, LOC101503369, LOC101505970, LOC101490153
Mixed, incl. Pyrophosphate-dependent phosphofructokinase PfpB, and GDP-mannose biosynthetic process: LOC101514175, LOC101497801, LOC101493953, LOC101506199, LOC101513398, LOC101491165, LOC101494846, LOC101493514, LOC101496067, LOC101488297
